# PSCA
Organism: Homo sapiens
Evidence: text mining, prediction, high-throughput screens or automatic expansion of pathway diagrams; not curated as such by hand
Identifier: O43653
Protein name: Prostate stem cell antigen

Text-mined or predicted regulation:
1. Transcription factors without a cited paper, each regulates transcription of PSCA: EGR1, ESR1, FOXA1, GATA3, MITF, STAT1 [PAZAR, DoRothEA confidence D]; GABPA, NR3C1, SP2, TFAP2A [ENCODE-proximal]; TFAP2C [ENCODE-proximal, PAZAR, DoRothEA confidence D]